Acetyl-CoA biosynthesis in Isoptericola sediminis

Class: Metabolic intermediate biosynthesis. Proteins placed by automatic annotation (unreviewed entries).

Sub-pathway: acetyl-CoA from acetate
Step 1 of 2: acetate kinase (EC 2.7.2.1). Genes: ackA (HLI28_04675, A0A849K473)
  acetate + ATP = acetyl phosphate + ADP [RHEA:11352]
Step 2 of 2: phosphate acetyltransferase (EC 2.3.1.8). Genes: pta (HLI28_04670, A0A849K111)
  acetyl-CoA + phosphate = acetyl phosphate + CoA [RHEA:19521]
